Organism: Elizabethkingia argenteiflava. Proteins placed by automatic annotation (unreviewed entries).

Sub-pathway: D-glyceraldehyde 3-phosphate and glycerone phosphate from D-glucose
Step 2 of 4: glucose-6-phosphate isomerase (EC 5.3.1.9). Genes: pgi (GNY06_12785, A0A845PY61)
  alpha-D-glucose 6-phosphate = beta-D-fructose 6-phosphate [RHEA:11816]
Step 3 of 4: 6-phosphofructokinase (EC 2.7.1.11). Genes: pfkA (GNY06_12495, A0A845Q0E3)
  beta-D-fructose 6-phosphate + ATP = beta-D-fructose 1,6-bisphosphate + ADP + H(+) [RHEA:16109]
Step 4 of 4: fructose-bisphosphate aldolase (EC 4.1.2.13). Genes: fbaA (GNY06_04240, A0A845PVY5)
  beta-D-fructose 1,6-bisphosphate = D-glyceraldehyde 3-phosphate + dihydroxyacetone phosphate [RHEA:14729]

Sub-pathway: D-glyceraldehyde 3-phosphate from glycerone phosphate
Step 1 of 1: triose-phosphate isomerase (EC 5.3.1.1). Genes: tpiA (GNY06_11270, A0A845PYC9)
  D-glyceraldehyde 3-phosphate = dihydroxyacetone phosphate [RHEA:18585]

Sub-pathway: pyruvate from D-glyceraldehyde 3-phosphate
Step 2 of 5: phosphoglycerate kinase (EC 2.7.2.3). Genes: pgk (GNY06_05550, A0A845PX16)
  (2R)-3-phosphoglycerate + ATP = (2R)-3-phospho-glyceroyl phosphate + ADP [RHEA:14801]
Step 3 of 5: phosphoglycerate mutase (2,3-diphosphoglycerate-dependent) (EC 5.4.2.11); phosphoglycerate mutase (2,3-diphosphoglycerate-independent) (EC 5.4.2.12). Genes: gpmI (GNY06_05150, A0A845PT23)
  (2R)-2-phosphoglycerate = (2R)-3-phosphoglycerate [RHEA:15901]
Step 4 of 5: phosphopyruvate hydratase (EC 4.2.1.11). Genes: eno (GNY06_12185, A0A845PZ59)
  (2R)-2-phosphoglycerate = phosphoenolpyruvate + H2O [RHEA:10164]
Step 5 of 5: pyruvate kinase (EC 2.7.1.40). Genes: pyk (GNY06_07895, A0A845PVX1)
  pyruvate + ATP = phosphoenolpyruvate + ADP + H(+) [RHEA:18157]

Pathway: glycolysis (carbohydrate degradation) in Elizabethkingia argenteiflava.
